Organism: Thermosphaera aggregans DSM 11486. Proteins placed by automatic annotation (unreviewed entries).

Member: beta-ribofuranosylphenol 5'-phosphate synthase (EC 2.4.2.54). Genes: Tagg_0600 (D5U173)
  5-phospho-alpha-D-ribose 1-diphosphate + 4-hydroxybenzoate + H(+) = 4-(beta-D-ribofuranosyl)phenol 5'-phosphate + CO2 + diphosphate [RHEA:48556]

Pathway: 5,6,7,8-tetrahydromethanopterin biosynthesis (cofactor biosynthesis) in Thermosphaera aggregans DSM 11486.
